One subsystem of EMBL GEMs Chishuiella changwenlii DSM 27989, a genome-scale metabolic model of Chishuiella changwenlii DSM 27989: 3 reactions and 4 genes.
The model file names no subsystems; reactions are grouped by the subsystem or pathway that their identifiers have in BiGG, VMH, KEGG or MetaCyc, so a group may be only a fragment of its pathway.

- H2O + Two linked disacharide pentapeptide and tripeptide murein units (uncrosslinked, middle of chain) -> D-Alanine + Two linked disacharide tetrapeptide and tripeptide murein units (uncrosslinked, middle of chain) in the periplasm. Murein D,D-carboxypeptidase (murein5p3p) (periplasm) (EC 3.4.16.4), no gene assigned.
- 2 Undecaprenyl-diphospho-N-acetylmuramoyl-(N-acetylglucosamine)-L-ala-D-glu-meso-2,6-diaminopimeloyl-D-ala-D-ala [cytosol] -> 2 H+ [cytosol] + 2 Undecaprenyl diphosphate [cytosol] + Two linked disacharide pentapeptide murein units (uncrosslinked, middle of chain) [periplasm]. Murein polymerizing transglycosylase, encoded by WP_072929697.1 or WP_072932822.1 or WP_072934026.1.
- Two linked disacharide pentapeptide murein units (uncrosslinked, middle of chain) -> D-Alanyl-D-alanine + Two disacharide linked murein units, pentapeptide corsslinked tripeptide (A2pm->A2pm) (middle of chain) in the periplasm. Murein crosslinking transpeptidase 1B:(A2pm->A2pm) (periplasm), encoded by WP_072933967.1.

Genes: WP_072933967.1, WP_072929697.1, WP_072932822.1, WP_072934026.1

Subsystem: Murein Biosynthesis